Molybdopterin biosynthesis in Cellulomonas soli

Class: Cofactor biosynthesis. Proteins placed by automatic annotation (unreviewed entries).

Member: molybdopterin molybdotransferase (EC 2.10.1.1). Genes: CSO01_17280 (A0A512PCS1), CSO01_31790 (A0A512PGY4)
  adenylyl-molybdopterin + molybdate = Mo-molybdopterin + AMP + H(+) [RHEA:35047]
Member: GTP 3',8-cyclase (EC 4.1.99.22). Genes: moaA (CSO01_17240, A0A512PCS4)
  GTP + AH2 + S-adenosyl-L-methionine = (8S)-3',8-cyclo-7,8-dihydroguanosine 5'-triphosphate + 5'-deoxyadenosine + L-methionine + A + H(+) [RHEA:49576]
Member: cyclic pyranopterin monophosphate synthase (EC 4.6.1.17). Genes: moaC (CSO01_07370, A0A512PA98)
  (8S)-3',8-cyclo-7,8-dihydroguanosine 5'-triphosphate = cyclic pyranopterin phosphate + diphosphate [RHEA:49580]
